A KEGG organism pathway
Organism: Streptomyces endophytica (Prokaryotes > Bacteria > Actinomycetota > Streptomyces)
Genes are placed on KEGG's reference pathway by orthology. The organism may not use every step.

## Interactions and regulation (reference wiring, genes placed by orthology)
* Orthophosphate is linked to the complex of pstB + pstA + pstC + pstS/OJ254_15245 [pstS] (relation type not given).
* Teichoic acid is linked to the complex of OJ254_13400 [tagH]/OJ254_27425 [tagH] + OJ254_27430 [tagG] (relation type not given).
* Alkanesulfonate is linked to the complex of OJ254_26470 [ssuC]/OJ254_29730 [ssuC] + OJ254_29720 [ssuA] (relation type not given).
* Hemine is linked to the complex of OJ254_29920 [hrtA] + OJ254_29915 [hrtB] (relation type not given).
* Oleandomycin is linked to the complex of OJ254_16845 [oleC4] + OJ254_09655 [oleC5]/OJ254_16840 [oleC5] (relation type not given).
* Spermidine/Putrescine is linked to the complex of OJ254_01010 [potA] + OJ254_01005 [potB] + OJ254_01000 [potC] + OJ254_01015 [potD]/OJ254_01040 [potD] (relation type not given).
* Thiamine is linked to the complex of OJ254_01100 [thiQ] + OJ254_01105 [thiP] (relation type not given).
* Molybdate is linked to the complex of OJ254_23115 [modC] + modA (relation type not given).
* L-Glutamate is linked to the complex of OJ254_28815 [gluA] + OJ254_28800 [gluD] + OJ254_28805 [gluC] + OJ254_00515 [gluB]/OJ254_16675 [gluB]/OJ254_28810 [gluB] (relation type not given).
* Lipoprotein is linked to OJ254_28545 [lolD] (relation type not given).
* 2-Aminoethylphosphonate is linked to the complex of OJ254_14045 [phnV] + OJ254_14035 [phnT] + OJ254_14050 [phnS] + OJ254_14040 [phnU] (relation type not given).
* Maltose/Maltodextrin is linked to ugpC (relation type not given).
* Betaine/Choline/L-Proline is linked to the complex of OJ254_05180 [proV] + OJ254_05170 [proW] + OJ254_05165 [proX] (relation type not given).
* Betaine/Choline/L-Proline is linked to the complex of OJ254_09435 [opuA]/OJ254_13705 [opuA] + OJ254_07020 [opuBD] group (OJ254_07020 [opuBD], OJ254_07025 [opuBD], OJ254_09420 [opuBD], OJ254_09425 [opuBD], OJ254_12970 [opuBD], OJ254_12975 [opuBD], OJ254_13700 [opuBD], OJ254_13710 [opuBD]) + OJ254_07015 [opuC]/OJ254_12965 [opuC]/OJ254_13695 [opuC] (relation type not given).
* Galactose oligosaccharide/Cyclomaltodextrin/Maltodextrin is linked to the complex of ugpC + OJ254_16930 [ganQ] + OJ254_16925 [ganP] + OJ254_16920 [cycB] (relation type not given).
* L-Valine/L-Leucine/L-Isoleucine is linked to the complex of OJ254_18115 [livF] + OJ254_18120 [livG] + OJ254_18125 [livM] + OJ254_18130 [livH] + OJ254_05545 [livK]/OJ254_18135 [livK] (relation type not given).
* Melibiose/Raffinose/Isomaltotriose is linked to ugpC (relation type not given).
* Mannitol/D-Sorbitol is linked to the complex of ugpC + OJ254_21930 [smoG] + OJ254_21935 [smoF] (relation type not given).
* D-Methionine is linked to the complex of OJ254_20660 [metN] + OJ254_20665 [metI] + OJ254_20670 [metQ] (relation type not given).
* Sucrose/Maltose/alpha,alpha-Trehalose is linked to the complex of ugpC + OJ254_13485 [aglG] (relation type not given).
* Oligopeptide is linked to the complex of OJ254_03935 [oppF] + OJ254_03940 [oppD] + OJ254_03950 [oppB] + OJ254_03955 [oppA] (relation type not given).
* alpha,alpha-Trehalose/Maltose is linked to OJ254_18740 [thuE] (relation type not given).
* N-Acetyl-D-glucosamine is linked to the complex of OJ254_30105 [ngcG] + OJ254_30110 [ngcF] + ngcE (relation type not given).
* Cellobiose is linked to ugpC (relation type not given).
* Chitobiose is linked to the complex of OJ254_25525 [chiG] + OJ254_25520 [chiF] + OJ254_25515 [chiE] (relation type not given).
* alpha-1,5-L-Arabinobiose/alpha-1,5-L-Arabinotriose/alpha-1,5-L-Arabinotetraose is linked to ugpC (relation type not given).
* Chitobiose is linked to the complex of OJ254_03310 [dasC] + OJ254_03315 [dasB] + OJ254_03320 [dasA] + ugpC (relation type not given).
* Coelichelin/Fe-enterobactin is linked to the complex of OJ254_19155 [desE]/OJ254_28680 [desE] + OJ254_19160 [fepD] + OJ254_19170 [fepC] + OJ254_19165 [fepG] (relation type not given).
* D-Glucose/D-Mannose is linked to ugpC (relation type not given).
* Adenosine/Inosine/Uridine is linked to the complex of OJ254_04855 [bmpA] + OJ254_04840 [nupC] (relation type not given).
* Zinc cation is linked to the complex of OJ254_15515 [znuC] + OJ254_15510 [znuB] + OJ254_15520 [znuA] (relation type not given).
* D-Xylose is linked to the complex of OJ254_30090 [xylG] + OJ254_30085 [xylH] + OJ254_26020 [xylF]/OJ254_30095 [xylF] (relation type not given).
* AI-2/D-Ribose/D-Xylose is linked to the complex of OJ254_16015 [rbsA] + OJ254_20100 [rbsB]/OJ254_26380 [rbsB] (relation type not given).
* Cobalt ion is linked to the complex of cbiQ + OJ254_12390 [cbiO] (relation type not given).
* Nickel is linked to the complex of cbiQ + OJ254_12390 [cbiO] (relation type not given).
* Biotin is linked to OJ254_14935 [bioY] (relation type not given).
* Biotin is linked to the complex of OJ254_16475 [ecfT] + OJ254_14935 [bioY] (relation type not given).

## Genes
* OJ254_29720: aliphatic sulfonate ABC transporter substrate-binding protein [K15553]
* OJ254_26470: ABC transporter permease [K15554]
* OJ254_29730: ABC transporter permease [K15554]
* modA (OJ254_23110): molybdate ABC transporter substrate-binding protein [K02020]
* OJ254_23115: ABC transporter permease [K02017; EC 7.3.2.5]
* OJ254_01105: iron ABC transporter permease [K02063]
* OJ254_01100: ABC transporter ATP-binding protein [K02062; EC 7.6.2.15]
* OJ254_01015: spermidine/putrescine ABC transporter substrate-binding protein [K11069]
* OJ254_01040: spermidine/putrescine ABC transporter substrate-binding protein [K11069]
* OJ254_01000: ABC transporter permease [K11070]
* OJ254_01005: ABC transporter permease [K11071]
* OJ254_01010: ABC transporter ATP-binding protein [K11072; EC 7.6.2.11]
* OJ254_14050: 2-aminoethylphosphonate ABC transporter substrate-binding protein [K11081]
* OJ254_14045: ABC transporter permease subunit [K11082]
* OJ254_14040: 2-aminoethylphosphonate ABC transporter permease subunit [K11083]
* OJ254_14035: ABC transporter ATP-binding protein [K11084]
* OJ254_05165: ABC transporter substrate-binding protein [K02002]
* OJ254_05170: ABC transporter permease subunit [K02001]
* OJ254_05180: glycine betaine/L-proline ABC transporter ATP-binding protein [K02000; EC 7.6.2.9]
* OJ254_07015: ABC transporter substrate-binding protein [K05845]
* OJ254_12965: ABC transporter substrate-binding protein [K05845]
* OJ254_13695: glycine betaine ABC transporter substrate-binding protein [K05845]
* OJ254_07020: ABC transporter permease [K05846]
* OJ254_07025: ABC transporter permease [K05846]
* OJ254_09420: ABC transporter permease [K05846]
* OJ254_09425: ABC transporter permease subunit [K05846]
* OJ254_12970: ABC transporter permease [K05846]
* OJ254_12975: ABC transporter permease [K05846]
* OJ254_13700: ABC transporter permease [K05846]
* OJ254_13710: ABC transporter permease [K05846]
* OJ254_09435: betaine/proline/choline family ABC transporter ATP-binding protein [K05847; EC 7.6.2.9]
* OJ254_13705: betaine/proline/choline family ABC transporter ATP-binding protein [K05847; EC 7.6.2.9]
* ugpC (OJ254_06070): sn-glycerol-3-phosphate ABC transporter ATP-binding protein UgpC [K10112; EC 7.5.2.-]
* OJ254_16920: extracellular solute-binding protein [K15770]
* OJ254_16925: sugar ABC transporter permease [K15771]
* OJ254_16930: carbohydrate ABC transporter permease [K15772]
* OJ254_21935: sugar ABC transporter permease [K10228]
* OJ254_21930: carbohydrate ABC transporter permease [K10229]
* OJ254_13485: carbohydrate ABC transporter permease [K10234]
* OJ254_18740: extracellular solute-binding protein [K10236]
* ngcE (OJ254_30115): N-acetylglucosamine/diacetylchitobiose ABC transporter substrate-binding protein [K10200]
* OJ254_30110: sugar ABC transporter permease [K10201]
* OJ254_30105: carbohydrate ABC transporter permease [K10202]
* OJ254_03320: extracellular solute-binding protein [K17329]
* OJ254_03315: sugar ABC transporter permease [K17330]
* OJ254_03310: carbohydrate ABC transporter permease [K17331]
* OJ254_25515: sugar ABC transporter substrate-binding protein [K17244]
* OJ254_25520: sugar ABC transporter permease [K17245]
* OJ254_25525: carbohydrate ABC transporter permease [K17246]
* OJ254_04855: BMP family ABC transporter substrate-binding protein [K07335]
* OJ254_04840: ABC transporter permease [K23536]
* OJ254_20100: sugar ABC transporter substrate-binding protein [K10439]
* OJ254_26380: substrate-binding domain-containing protein [K10439]
* OJ254_16015: sugar ABC transporter ATP-binding protein [K10441; EC 7.5.2.7]
* OJ254_26020: substrate-binding domain-containing protein [K10543]
* OJ254_30095: substrate-binding domain-containing protein [K10543]
* OJ254_30085: sugar ABC transporter permease [K10544]
* OJ254_30090: ATP-binding cassette domain-containing protein [K10545; EC 7.5.2.10]
* pstS (OJ254_06540): phosphate ABC transporter substrate-binding protein PstS [K02040]
* OJ254_15245: substrate-binding domain-containing protein [K02040]
* pstC (OJ254_06545): phosphate ABC transporter permease subunit PstC [K02037]
* pstA (OJ254_06550): phosphate ABC transporter permease PstA [K02038]
* pstB (OJ254_06555): phosphate ABC transporter ATP-binding protein PstB [K02036; EC 7.3.2.1]
* OJ254_00515: glutamate ABC transporter substrate-binding protein [K10005]
* OJ254_16675: transporter substrate-binding domain-containing protein [K10005]
* OJ254_28810: glutamate ABC transporter substrate-binding protein [K10005]
* OJ254_28805: amino acid ABC transporter permease [K10006]
* OJ254_28800: amino acid ABC transporter permease [K10007]
* OJ254_28815: amino acid ABC transporter ATP-binding protein [K10008; EC 7.4.2.1]
* OJ254_05545: ABC transporter substrate-binding protein [K01999]
* OJ254_18135: branched-chain amino acid ABC transporter substrate-binding protein [K01999]
* OJ254_18130: branched-chain amino acid ABC transporter permease [K01997]
* OJ254_18125: branched-chain amino acid ABC transporter permease [K01998]
* OJ254_18120: ABC transporter ATP-binding protein [K01995]
* OJ254_18115: ABC transporter ATP-binding protein [K01996]
* OJ254_20670: MetQ/NlpA family ABC transporter substrate-binding protein [K02073]
* OJ254_20665: ABC transporter permease [K02072]
* OJ254_20660: ATP-binding cassette domain-containing protein [K02071]
* OJ254_03955: ABC transporter substrate-binding protein [K15580]
* OJ254_03950: ABC transporter permease [K15581]
* OJ254_03940: ABC transporter ATP-binding protein [K15583]
* OJ254_03935: dipeptide ABC transporter ATP-binding protein [K10823]
* OJ254_19155: ABC transporter substrate-binding protein [K25287]
* OJ254_28680: ABC transporter substrate-binding protein [K25287]
* OJ254_19160: iron chelate uptake ABC transporter family permease subunit [K23186]
* OJ254_19165: iron chelate uptake ABC transporter family permease subunit [K23187]
* OJ254_19170: ABC transporter ATP-binding protein [K23188; EC 7.2.2.17, 7.2.2.-]
* OJ254_15520: metal ABC transporter substrate-binding protein [K09815]
* OJ254_15510: metal ABC transporter permease [K09816]
* OJ254_15515: metal ABC transporter ATP-binding protein [K09817; EC 7.2.2.20]
* cbiQ (OJ254_12385): cobalt ECF transporter T component CbiQ [K02008]
* OJ254_12390: energy-coupling factor ABC transporter ATP-binding protein [K02006]
* OJ254_14935: biotin transporter BioY [K03523]
* OJ254_16475: energy-coupling factor transporter transmembrane protein EcfT [K16785]
* OJ254_27430: ABC transporter permease [K09692]
* OJ254_13400: ABC transporter ATP-binding protein [K09693; EC 7.5.2.4]
* OJ254_27425: ABC transporter ATP-binding protein [K09693; EC 7.5.2.4]
* OJ254_29915: ABC transporter permease [K09813]
* OJ254_29920: ABC transporter ATP-binding protein [K09814; EC 7.6.2.-]
* OJ254_09655: ABC transporter permease [K18233]
* OJ254_16840: ABC transporter permease [K18233]
* OJ254_16845: ATP-binding cassette domain-containing protein [K18232]
* OJ254_28545: ABC transporter ATP-binding protein [K09810; EC 7.6.2.-]
* ftsX (OJ254_13535): permease-like cell division protein FtsX [K09811]
* ftsE (OJ254_13530): cell division ATP-binding protein FtsE [K09812]
* OJ254_06330: ABC transporter ATP-binding protein/permease [K18887]
* OJ254_06325: ABC transporter ATP-binding protein/permease [K18888]

The pathway described above: ABC transporters - Streptomyces endophytica
KEGG pathway seng02010
Class: Environmental Information Processing > Membrane transport

The ATP-binding cassette (ABC) transporters form one of the largest known protein families, and are widespread in bacteria, archaea, and eukaryotes. They couple ATP hydrolysis to active transport of a wide variety of substrates such as ions, sugars, lipids, sterols, peptides, proteins, and drugs. The structure of a prokaryotic ABC transporter usually consists of three components; typically two integral membrane proteins each having six transmembrane segments, two peripheral proteins that bind and hydrolyze ATP, and a periplasmic (or lipoprotein) substrate-binding protein. Many of the genes for the three components form operons as in fact observed in many bacterial and archaeal genomes. On the other hand, in a typical eukaryotic ABC transporter, the membrane spanning protein and the ATP-binding protein are fused, forming a multi-domain protein with the membrane-spanning domain (MSD) and the nucleotide-binding domain (NBD).
